2725477.13 (emmamglass/ProbioticsAndWomensHealth): Cyanoamino acid metabolism
Organism: Pseudomonas tohonis
6 reactions and 6 genes.
The model file names no subsystems; reactions are grouped by the subsystem or pathway that their identifiers have in BiGG, VMH, KEGG or MetaCyc, so a group may be only a fragment of its pathway.
Gene identifiers with a prefix, such as palc:A0T30_18545, appear to be sequence matches in KEGG and can belong to other species.

- Formamide + H2O → NH3 + Formate in the cytosol. Formamidase (EC 3.5.1.49), encoded by palc:A0T30_18545.
- alpha-Aminopropiononitrile + 2 H2O + H+ ⇌ NH3 + D-Alanine in the cytosol. alpha-Aminopropiononitrile aminohydrolase (EC 3.5.5.1), encoded by gba:J421_6352 or dar:Daro_3329.
- 4-Amino-4-cyanobutanoic acid + 2 H2O ⇌ NH3 + D-Glutamate in the cytosol. gamma-Amino-gamma-cyanobutanoate aminohydrolase (EC 3.5.5.1), encoded by gba:J421_6352 or dar:Daro_3329.
- L-3-Cyanoalanine + L-Glutamate ⇌ gamma-Glutamyl-beta-cyanoalanine + H2O in the cytosol. (5-Glutamyl)-peptide:amino-acid 5-glutamyltransferase (EC 2.3.2.2), encoded by pset:THL1_222 or roo:G5S37_31785.
- H2O + (R)-Prunasin ⇌ Mandelonitrile + ALPHA-D-GLUCOSE in the cytosol. (R)-Prunasin beta-D-glucohydrolase (EC 3.2.1.118), encoded by noa:BKM31_32915.
- (R)-Prunasin + ALPHA-D-GLUCOSE ⇌ (R)-Amygdalin + H2O in the cytosol. amygdalin beta-glucosidase (EC 3.2.1.117), encoded by noa:BKM31_32915.